# Fatty acid biosynthesis - Bacillus zhangzhouensis
KEGG pathway bzh00061
Organism: Bacillus zhangzhouensis (Prokaryotes > Bacteria > Bacilli > Bacillus)
Derived from the reference map by orthology, which does not show that the pathway is active here.
Only part of this genome's gene assignments is listed here.
Class: Metabolism > Lipid metabolism

[Fatty acid biosynthesis, elongation (module M00083, complete in this genome)]
Step 1: Acetyl-[acyl-carrier protein] + Malonyl-[acyl-carrier protein] => Acetoacetyl-[acp]. Acetyl-[acyl-carrier protein] + Malonyl-[acyl-carrier protein] <=> Acetoacetyl-[acp] + CO2 + Acyl-carrier protein (R04355, EC 2.3.1.179). Catalysed by 3-oxoacyl-[acyl-carrier-protein] synthase II: fabF (NF868_05045).
Step 2: Acetoacetyl-[acp] <=> (3R)-3-Hydroxybutanoyl-[acyl-carrier protein]. (3R)-3-Hydroxybutanoyl-[acyl-carrier protein] + NADP+ <=> Acetoacetyl-[acp] + NADPH + H+ (R04533, EC 1.1.1.100). Catalysed by 3-oxoacyl-[acyl-carrier protein] reductase: NF868_05955, fabG (NF868_06975), NF868_07480, NF868_12060.
Step 3: (3R)-3-Hydroxybutanoyl-[acyl-carrier protein] <=> But-2-enoyl-[acyl-carrier protein]. (3R)-3-Hydroxybutanoyl-[acyl-carrier protein] <=> But-2-enoyl-[acyl-carrier protein] + H2O (R04428, EC 4.2.1.59). Catalysed by 3-hydroxyacyl-[acyl-carrier-protein] dehydratase: fabZ (NF868_15300).
Step 4: But-2-enoyl-[acyl-carrier protein] <=> Butyryl-[acp]. Butyryl-[acp] + NAD+ <=> But-2-enoyl-[acyl-carrier protein] + NADH + H+ (R04429, EC 1.3.1.9). Catalysed by enoyl-[acyl-carrier protein] reductase I: fabI (NF868_05255). Alternatively: Butyryl-[acp] + NADP+ <=> But-2-enoyl-[acyl-carrier protein] + NADPH + H+ (R04430, EC 1.3.1.10, 1.3.1.104). Catalysed by enoyl-[acyl-carrier protein] reductase I: fabI; enoyl-[acyl-carrier protein] reductase III: fabL (NF868_03600).
Step 5: Butyryl-[acp] + Malonyl-[acyl-carrier protein] => 3-Oxohexanoyl-[acp]. Butyryl-[acp] + Malonyl-[acyl-carrier protein] <=> 3-Oxohexanoyl-[acp] + CO2 + Acyl-carrier protein (R04952, EC 2.3.1.179). Catalysed by 3-oxoacyl-[acyl-carrier-protein] synthase II: fabF.
Step 6: 3-Oxohexanoyl-[acp] <=> (3R)-3-Hydroxyhexanoyl-[acyl-carrier protein]. (3R)-3-Hydroxyhexanoyl-[acyl-carrier protein] + NADP+ <=> 3-Oxohexanoyl-[acp] + NADPH + H+ (R04953, EC 1.1.1.100). Catalysed by 3-oxoacyl-[acyl-carrier protein] reductase: NF868_05955, fabG, NF868_07480, NF868_12060.
Step 7: (3R)-3-Hydroxyhexanoyl-[acyl-carrier protein] <=> trans-Hex-2-enoyl-[acp]. (3R)-3-Hydroxyhexanoyl-[acyl-carrier protein] <=> trans-Hex-2-enoyl-[acp] + H2O (R04954, EC 4.2.1.59). Catalysed by 3-hydroxyacyl-[acyl-carrier-protein] dehydratase: fabZ.
Step 8: trans-Hex-2-enoyl-[acp] <=> Hexanoyl-[acp]. Hexanoyl-[acp] + NAD+ <=> trans-Hex-2-enoyl-[acp] + NADH + H+ (R04955, EC 1.3.1.9). Catalysed by enoyl-[acyl-carrier protein] reductase I: fabI. Alternatively: Hexanoyl-[acp] + NADP+ <=> trans-Hex-2-enoyl-[acp] + NADPH + H+ (R04956, EC 1.3.1.10, 1.3.1.104). Catalysed by enoyl-[acyl-carrier protein] reductase I: fabI; enoyl-[acyl-carrier protein] reductase III: fabL.
Step 9: Hexanoyl-[acp] + Malonyl-[acyl-carrier protein] => 3-Oxooctanoyl-[acp]. Hexanoyl-[acp] + Malonyl-[acyl-carrier protein] <=> 3-Oxooctanoyl-[acp] + CO2 + Acyl-carrier protein (R04957, EC 2.3.1.179). Catalysed by 3-oxoacyl-[acyl-carrier-protein] synthase II: fabF.
Step 10: 3-Oxooctanoyl-[acp] <=> (3R)-3-Hydroxyoctanoyl-[acyl-carrier protein]. (3R)-3-Hydroxyoctanoyl-[acyl-carrier protein] + NADP+ <=> 3-Oxooctanoyl-[acp] + NADPH + H+ (R04536, EC 1.1.1.100). Catalysed by 3-oxoacyl-[acyl-carrier protein] reductase: NF868_05955, fabG, NF868_07480, NF868_12060.
Step 11: (3R)-3-Hydroxyoctanoyl-[acyl-carrier protein] <=> trans-Oct-2-enoyl-[acp]. (3R)-3-Hydroxyoctanoyl-[acyl-carrier protein] <=> trans-Oct-2-enoyl-[acp] + H2O (R04537, EC 4.2.1.59). Catalysed by 3-hydroxyacyl-[acyl-carrier-protein] dehydratase: fabZ.
Step 12: trans-Oct-2-enoyl-[acp] <=> Octanoyl-[acp]. Octanoyl-[acp] + NAD+ <=> trans-Oct-2-enoyl-[acp] + NADH + H+ (R04958, EC 1.3.1.9). Catalysed by enoyl-[acyl-carrier protein] reductase I: fabI. Alternatively: Octanoyl-[acp] + NADP+ <=> trans-Oct-2-enoyl-[acp] + NADPH + H+ (R04959, EC 1.3.1.10, 1.3.1.104). Catalysed by enoyl-[acyl-carrier protein] reductase I: fabI; enoyl-[acyl-carrier protein] reductase III: fabL.
Step 13: Octanoyl-[acp] + Malonyl-[acyl-carrier protein] => 3-Oxodecanoyl-[acp]. Octanoyl-[acp] + Malonyl-[acyl-carrier protein] <=> 3-Oxodecanoyl-[acp] + CO2 + Acyl-carrier protein (R04960, EC 2.3.1.179). Catalysed by 3-oxoacyl-[acyl-carrier-protein] synthase II: fabF.
Step 14: 3-Oxodecanoyl-[acp] <=> (3R)-3-Hydroxydecanoyl-[acyl-carrier protein]. (3R)-3-Hydroxydecanoyl-[acyl-carrier protein] + NADP+ <=> 3-Oxodecanoyl-[acp] + NADPH (R04534, EC 1.1.1.100). Catalysed by 3-oxoacyl-[acyl-carrier protein] reductase: NF868_05955, fabG, NF868_07480, NF868_12060.
Step 15: (3R)-3-Hydroxydecanoyl-[acyl-carrier protein] <=> trans-Dec-2-enoyl-[acp]. (3R)-3-Hydroxydecanoyl-[acyl-carrier protein] <=> trans-Dec-2-enoyl-[acp] + H2O (R04535, EC 4.2.1.59). Catalysed by 3-hydroxyacyl-[acyl-carrier-protein] dehydratase: fabZ.
Step 16: trans-Dec-2-enoyl-[acp] <=> Decanoyl-[acp]. Decanoyl-[acp] + NAD+ <=> trans-Dec-2-enoyl-[acp] + NADH + H+ (R04961, EC 1.3.1.9). Catalysed by enoyl-[acyl-carrier protein] reductase I: fabI. Alternatively: Decanoyl-[acp] + NADP+ <=> trans-Dec-2-enoyl-[acp] + NADPH + H+ (R04962, EC 1.3.1.10, 1.3.1.104). Catalysed by enoyl-[acyl-carrier protein] reductase I: fabI; enoyl-[acyl-carrier protein] reductase III: fabL.
Step 17: Decanoyl-[acp] + Malonyl-[acyl-carrier protein] => 3-Oxododecanoyl-[acp]. Decanoyl-[acp] + Malonyl-[acyl-carrier protein] <=> 3-Oxododecanoyl-[acp] + CO2 + Acyl-carrier protein (R04963, EC 2.3.1.179). Catalysed by 3-oxoacyl-[acyl-carrier-protein] synthase II: fabF.
Step 18: 3-Oxododecanoyl-[acp] <=> (3R)-3-Hydroxydodecanoyl-[acyl-carrier protein]. (3R)-3-Hydroxydodecanoyl-[acyl-carrier protein] + NADP+ <=> 3-Oxododecanoyl-[acp] + NADPH + H+ (R04964, EC 1.1.1.100). Catalysed by 3-oxoacyl-[acyl-carrier protein] reductase: NF868_05955, fabG, NF868_07480, NF868_12060.
Step 19: (3R)-3-Hydroxydodecanoyl-[acyl-carrier protein] <=> trans-Dodec-2-enoyl-[acp]. (3R)-3-Hydroxydodecanoyl-[acyl-carrier protein] <=> trans-Dodec-2-enoyl-[acp] + H2O (R04965, EC 4.2.1.59). Catalysed by 3-hydroxyacyl-[acyl-carrier-protein] dehydratase: fabZ.
Step 20: trans-Dodec-2-enoyl-[acp] <=> Dodecanoyl-[acyl-carrier protein]. Dodecanoyl-[acyl-carrier protein] + NAD+ <=> trans-Dodec-2-enoyl-[acp] + NADH + H+ (R04724, EC 1.3.1.9). Catalysed by enoyl-[acyl-carrier protein] reductase I: fabI. Alternatively: Dodecanoyl-[acyl-carrier protein] + NADP+ <=> trans-Dodec-2-enoyl-[acp] + NADPH + H+ (R04725, EC 1.3.1.10, 1.3.1.104). Catalysed by enoyl-[acyl-carrier protein] reductase I: fabI; enoyl-[acyl-carrier protein] reductase III: fabL.
Step 21: Dodecanoyl-[acyl-carrier protein] + Malonyl-[acyl-carrier protein] => 3-Oxotetradecanoyl-[acp]. Dodecanoyl-[acyl-carrier protein] + Malonyl-[acyl-carrier protein] <=> 3-Oxotetradecanoyl-[acp] + CO2 + Acyl-carrier protein (R04726, EC 2.3.1.179). Catalysed by 3-oxoacyl-[acyl-carrier-protein] synthase II: fabF.
Step 22: 3-Oxotetradecanoyl-[acp] <=> (3R)-3-Hydroxytetradecanoyl-[acyl-carrier protein]. (3R)-3-Hydroxytetradecanoyl-[acyl-carrier protein] + NADP+ <=> 3-Oxotetradecanoyl-[acp] + NADPH + H+ (R04566, EC 1.1.1.100). Catalysed by 3-oxoacyl-[acyl-carrier protein] reductase: NF868_05955, fabG, NF868_07480, NF868_12060.
Step 23: (3R)-3-Hydroxytetradecanoyl-[acyl-carrier protein] <=> trans-Tetradec-2-enoyl-[acp]. (3R)-3-Hydroxytetradecanoyl-[acyl-carrier protein] <=> trans-Tetradec-2-enoyl-[acp] + H2O (R04568, EC 4.2.1.59). Catalysed by 3-hydroxyacyl-[acyl-carrier-protein] dehydratase: fabZ.
Step 24: trans-Tetradec-2-enoyl-[acp] <=> Tetradecanoyl-[acp]. Tetradecanoyl-[acp] + NAD+ <=> trans-Tetradec-2-enoyl-[acp] + NADH + H+ (R04966, EC 1.3.1.9). Catalysed by enoyl-[acyl-carrier protein] reductase I: fabI. Alternatively: Tetradecanoyl-[acp] + NADP+ <=> trans-Tetradec-2-enoyl-[acp] + NADPH + H+ (R04967, EC 1.3.1.10, 1.3.1.104). Catalysed by enoyl-[acyl-carrier protein] reductase I: fabI; enoyl-[acyl-carrier protein] reductase III: fabL.
Step 25: Tetradecanoyl-[acp] + Malonyl-[acyl-carrier protein] => 3-Oxohexadecanoyl-[acp]. Tetradecanoyl-[acp] + Malonyl-[acyl-carrier protein] <=> 3-Oxohexadecanoyl-[acp] + CO2 + Acyl-carrier protein (R04968, EC 2.3.1.179). Catalysed by 3-oxoacyl-[acyl-carrier-protein] synthase II: fabF.
Step 26: 3-Oxohexadecanoyl-[acp] <=> (3R)-3-Hydroxypalmitoyl-[acyl-carrier protein]. (3R)-3-Hydroxypalmitoyl-[acyl-carrier protein] + NADP+ <=> 3-Oxohexadecanoyl-[acp] + NADPH + H+ (R04543, EC 1.1.1.100). Catalysed by 3-oxoacyl-[acyl-carrier protein] reductase: NF868_05955, fabG, NF868_07480, NF868_12060.
Step 27: (3R)-3-Hydroxypalmitoyl-[acyl-carrier protein] <=> trans-Hexadec-2-enoyl-[acp]. (3R)-3-Hydroxypalmitoyl-[acyl-carrier protein] <=> trans-Hexadec-2-enoyl-[acp] + H2O (R04544, EC 4.2.1.59). Catalysed by 3-hydroxyacyl-[acyl-carrier-protein] dehydratase: fabZ.
Step 28: trans-Hexadec-2-enoyl-[acp] <=> Hexadecanoyl-[acp]. Hexadecanoyl-[acp] + NAD+ <=> trans-Hexadec-2-enoyl-[acp] + NADH + H+ (R04969, EC 1.3.1.9). Catalysed by enoyl-[acyl-carrier protein] reductase I: fabI. Alternatively: Hexadecanoyl-[acp] + NADP+ <=> trans-Hexadec-2-enoyl-[acp] + NADPH + H+ (R04970, EC 1.3.1.10, 1.3.1.104). Catalysed by enoyl-[acyl-carrier protein] reductase I: fabI; enoyl-[acyl-carrier protein] reductase III: fabL.

[Fatty acid biosynthesis, initiation (module M00082, complete in this genome)]
Step 1: Acetyl-CoA <=> Malonyl-CoA. ATP + Acetyl-CoA + HCO3- <=> ADP + Orthophosphate + Malonyl-CoA (R00742, EC 6.4.1.2). Catalysed by acetyl-CoA carboxylase, biotin carboxylase subunit: accC (NF868_09840); acetyl-CoA carboxylase carboxyl transferase subunit alpha: accA (NF868_11995); acetyl-CoA carboxylase carboxyl transferase subunit beta: accD (NF868_12000); acetyl-CoA carboxylase biotin carboxyl carrier protein: accB (NF868_09845).
Step 2: Malonyl-CoA => Malonyl-[acyl-carrier protein]. Malonyl-CoA + Acyl-carrier protein <=> CoA + Malonyl-[acyl-carrier protein] (R01626, EC 2.3.1.39). Catalysed by [acyl-carrier-protein] S-malonyltransferase: fabD (NF868_06970).
Step 3: From the substrate of step 1: Acetyl-CoA => Acetyl-[acyl-carrier protein]. Reaction R01624.
Step 4: Acetyl-[acyl-carrier protein] + Malonyl-[acyl-carrier protein] => Acetoacetyl-[acp]. Reaction R04355 (fabF), as in step 1 of module M00083.
  Alternative to steps 3-4: Acetyl-CoA + Malonyl-[acyl-carrier protein] => Acetoacetyl-[acp]. Acetyl-CoA + Malonyl-[acyl-carrier protein] <=> Acetoacetyl-[acp] + CoA + CO2 (R10707, EC 2.3.1.180). Catalysed by 3-oxoacyl-[acyl-carrier-protein] synthase III: NF868_05040.

[Further reactions]
  Hexadecanoic acid => Palmitoyl-CoA. ATP + Hexadecanoic acid + CoA <=> AMP + Palmitoyl-CoA + Diphosphate (R01280, EC 6.2.1.3). Catalysed by long-chain-fatty-acid---CoA ligase: NF868_04445, NF868_11750.
  Acyl-[acyl-carrier protein] + Malonyl-[acyl-carrier protein] => 3-Oxoacyl-[acyl-carrier protein]. Acyl-[acyl-carrier protein] + Malonyl-[acyl-carrier protein] <=> 3-Oxoacyl-[acyl-carrier protein] + CO2 + Acyl-carrier protein (R02768, EC 2.3.1.179). Catalysed by 3-oxoacyl-[acyl-carrier-protein] synthase II: fabF.
  3-Oxoacyl-[acyl-carrier protein] <=> (3R)-3-Hydroxyacyl-[acyl-carrier protein]. (3R)-3-Hydroxyacyl-[acyl-carrier protein] + NADP+ <=> 3-Oxoacyl-[acyl-carrier protein] + NADPH + H+ (R02767, EC 1.1.1.100). Catalysed by 3-oxoacyl-[acyl-carrier protein] reductase: NF868_05955, fabG, NF868_07480, NF868_12060.
  (3R)-3-Hydroxyacyl-[acyl-carrier protein] <=> trans-2,3-Dehydroacyl-[acyl-carrier protein]. (3R)-3-Hydroxyacyl-[acyl-carrier protein] <=> trans-2,3-Dehydroacyl-[acyl-carrier protein] + H2O (R10208, EC 4.2.1.59). Catalysed by 3-hydroxyacyl-[acyl-carrier-protein] dehydratase: fabZ.
  trans-2,3-Dehydroacyl-[acyl-carrier protein] <=> Acyl-[acyl-carrier protein]. Acyl-[acyl-carrier protein] + NAD+ <=> trans-2,3-Dehydroacyl-[acyl-carrier protein] + NADH + H+ (R01403, EC 1.3.1.9). Catalysed by enoyl-[acyl-carrier protein] reductase I: fabI.
  trans-2,3-Dehydroacyl-[acyl-carrier protein] <=> Acyl-[acyl-carrier protein]. Acyl-[acyl-carrier protein] + NADP+ <=> trans-2,3-Dehydroacyl-[acyl-carrier protein] + NADPH + H+ (R01404, EC 1.3.1.10, 1.3.1.104). Catalysed by enoyl-[acyl-carrier protein] reductase I: fabI; enoyl-[acyl-carrier protein] reductase III: fabL.
  Hexadecanoyl-[acp] + Malonyl-[acyl-carrier protein] => 3-Oxostearoyl-[acp]. Hexadecanoyl-[acp] + Malonyl-[acyl-carrier protein] <=> 3-Oxostearoyl-[acp] + Acyl-carrier protein + CO2 (R07762, EC 2.3.1.179). Catalysed by 3-oxoacyl-[acyl-carrier-protein] synthase II: fabF.
  3-Oxostearoyl-[acp] <=> (3R)-3-Hydroxyoctadecanoyl-[acyl-carrier protein]. 3-Oxostearoyl-[acp] + NADPH + H+ <=> (3R)-3-Hydroxyoctadecanoyl-[acyl-carrier protein] + NADP+ (R07763, EC 1.1.1.100). Catalysed by 3-oxoacyl-[acyl-carrier protein] reductase: NF868_05955, fabG, NF868_07480, NF868_12060.
  (3R)-3-Hydroxyoctadecanoyl-[acyl-carrier protein] <=> (2E)-Octadecenoyl-[acp]. (3R)-3-Hydroxyoctadecanoyl-[acyl-carrier protein] <=> (2E)-Octadecenoyl-[acp] + H2O (R07764, EC 2.3.1.-, 4.2.1.-). Catalysed by 3-hydroxyacyl-[acyl-carrier-protein] dehydratase: fabZ.
  (2E)-Octadecenoyl-[acp] <=> Octadecanoyl-[acyl-carrier protein]. (2E)-Octadecenoyl-[acp] + NADH + H+ <=> Octadecanoyl-[acyl-carrier protein] + NAD+ (R07765, EC 1.3.1.9). Catalysed by enoyl-[acyl-carrier protein] reductase I: fabI.
  Long-chain fatty acid => Long-chain acyl-CoA. ATP + Long-chain fatty acid + CoA <=> AMP + Diphosphate + Long-chain acyl-CoA (R00390, EC 6.2.1.3). Catalysed by long-chain-fatty-acid---CoA ligase: NF868_04445, NF868_11750.

[Modules complete in this genome]
  beta-Oxidation, acyl-CoA synthesis (M00086)
  Fatty acid biosynthesis, initiation (M00082)
  Fatty acid biosynthesis, elongation (M00083)
